Glycoside Hydrolase family GH77

CAZy family.
Mechanism: Retaining a
Clan: GH-H
3D Structure Status: ( β / α ) 8 barrel
Catalytic Nucleophile/Base: Asp
Catalytic Proton Donor: Glu

Activities (name, then the residues and bonds around the reacting bond, then the reactant):
EC 2.4.1.25: 4-a-glucanotransferase aDGlcp 1,4 aDGlcp 1,4 aDGlcp 1,4 aDGlcp a-1,4-aDGlcp
Characterized enzymes:
amylomaltase (PyAMase; MalQ; PAE1209), EC 2.4.1.25 - Pyrobaculum aerophilum str. IM2; GenBank AAL63326.1; UniProt Q8ZXM0
4-α-glucanotransferase (4-α-GTase; ParGT; Pars_0206), EC 2.4.1.25 - Pyrobaculum arsenaticum DSM 13514; GenBank ABP49821.1; UniProt A4WHF4
4-α-glucanotransferase / amylomaltase (Pcal_0768), EC 2.4.1.25 - Pyrobaculum calidifontis JCM 11548; GenBank ABO08194.1; UniProt A3MU77
4-α-glucanotransferase (4αGT; TuαGT; TUZN_0346), EC 2.4.1.25 - Thermoproteus uzoniensis 768-20; GenBank AEA11843.1; UniProt F2L2Q5
4-α-glucanotransferase (4-α-GT;Acel_1601), EC 2.4.1.25 - Acidothermus cellulolyticus 11B; GenBank ABK53373.1; UniProt A0LVB3
4-α-glucanotransferase (Ag4αGT; PYTT_0433), EC 2.4.1.25 - Akkermansia glycaniphila; GenBank SEH74989.1; UniProt A0A1H6KML8
amylomaltase (MalM;Aq_723), EC 2.4.1.25 - Aquifex aeolicus VF5; GenBank AAC06897.1; UniProt O66937; PDB 1TZ7
4-α-glucanotransferase (Bt4αGT; BT2146), EC 2.4.1.25 - Bacteroides thetaiotaomicron VPI-5482; GenBank AAO77253.1; UniProt Q8A5U2
4-α-glucanotransferase (Bl4αGT; G8B16_09465;MalQ), EC 2.4.1.25 - Bifidobacterium longum subsp. longum BP; GenBank UNL64223.1
amylomaltase (MalQ;BB0166), EC 2.4.1.25 - Borreliella burgdorferi B31; GenBank AAC66547.1; UniProt A6YM39, O51188
4-α-glucanotransferase (MalQ) (fragment), EC 2.4.1.25 - Clostridium butyricum NCIMB 7423; GenBank AAB84229.1; UniProt Q59266
amylomaltase (Cg4αGT; CgAM; MalQ; cg2523), EC 2.4.1.25 - Corynebacterium glutamicum ATCC 13032; GenBank BAB99690.1; UniProt Q8NNA7; PDB 5B68, 5JJH
4-α-glucanotransferase (MalQ; b3416), EC 2.4.1.25 - Escherichia coli str. K-12 substr. MG1655; GenBank AAC76441.1; UniProt P15977; PDB 4S3P, 4S3Q, 4S3R
4-α-glucanotransferase (Ll4αGT; LACR_0723), EC 2.4.1.25 - Lactococcus cremoris subsp. cremoris SK11; GenBank ABJ72285.1; UniProt Q030T7
4-α-glucanotransferase / amylomaltase (MalQ;Sde0986;Sde_0986), EC 2.4.1.25 - Saccharophagus degradans 2-40; GenBank ABD80248.1; UniProt Q21M31
amylomaltase (C2E46_08010;MalQ), EC 2.4.1.25 - Streptococcus agalactiae YZ1605; GenBank QHO93746.1; UniProt A0A0E1EIJ0; PDB 6M6T
4-α-glucanotransferase (MalQ;SMU.1565), EC 2.4.1.25 - Streptococcus mutans UA159; GenBank AAN59211.1; UniProt Q8DT30
4-α-glucanotransferase (MalQ;sll1676), EC 2.4.1.25 - Synechocystis sp. PCC 6803; GenBank BAA16800.1; UniProt P72785
amylomaltase (MalQ), EC 2.4.1.25 - Thermus aquaticus ATCC 33923 / Thermus thermophilus ATCC 33923; GenBank BAA33728.1; UniProt O87172; PDB 1CWY, 1ESW, 5JIW
4-α-glucanotransferase (4α-GTase), EC 2.4.1.25 - Thermus aquaticus YT-1; GenBank AAR23242.1; UniProt Q6JHX9
4-α-glucanotransferase / amylomaltase (TbGT; TBGT), EC 2.4.1.25 - URL Thermus brockianus JCM11602; GenBank AAY89060.1; UniProt Q2VJA0; PDB 2X1I
4-α-glucanotransferase, EC 2.4.1.25 - Thermus scotoductus ATCC 27978; GenBank AAR23241.1; UniProt Q6JHY0
4-α-glucanotransferase / amylomaltase (Tt4αGT; TTHA1261), EC 2.4.1.25 - Thermus thermophilus HB8; GenBank BAD71084.1; UniProt O87172, Q5SIV3; PDB 1FP8, 1FP9, 2OWC, 2OWW, 2OWX
4-α-glucanotransferase (Dpe2;Dpe2-1;At2g40840/T20B5.4) (cytosolic), EC 2.4.1.25 - Arabidopsis thaliana; GenBank AAL91204.1; UniProt O22198, Q8RXD9
4-α-glucanotransferase (Dpe1;AtDPE1;At5g64860/MXK3.9) (plastidial), EC 2.4.1.25 - Arabidopsis thaliana; GenBank BAA97298.1; UniProt A0A654GE62, Q9LV91; PDB 5CPQ, 5CPS, 5CPT, 5CQ1, 5CSU, 5CSY
4-α-glucanotransferase (D-enzyme) (Sta11), EC 2.4.1.25 - Chlamydomonas reinhardtii 137C; GenBank AAG29840.1; UniProt Q9FDV9
4-α-glucanotransferase / disproportionating enzyme (DE2;Dpe2), EC 2.4.1.25 - Solanum tuberosum; GenBank AAR99599.1; UniProt Q6R608
4-α-glucanotransferase (DpeP; D-enzyme), EC 2.4.1.25 - Solanum tuberosum; GenBank CAA48630.1; UniProt Q06801; PDB 1X1N, 6LX1, 6LX2, 7COV